Pathway: Aminoacyl-tRNA biosynthesis - Bdellovibrio bacteriovorus Tiberius
KEGG pathway bbat00970
Organism: Bdellovibrio bacteriovorus Tiberius (Prokaryotes > Bacteria > Bdellovibrionota > Bdellovibrio)
Projected from a reference pathway through KEGG orthologs, so not all of it need apply to this organism.
Class: Genetic Information Processing > Translation

## Reactions
  L-Tyrosine => L-Tyrosyl-tRNA(Tyr). ATP + L-Tyrosine + tRNA(Tyr) <=> AMP + Diphosphate + L-Tyrosyl-tRNA(Tyr) (R02918, EC 6.1.1.1). Catalysed by tyrosyl-tRNA synthetase: tyrS (Bdt_1166).
  L-Alanine => L-Alanyl-tRNA. ATP + L-Alanine + tRNA(Ala) <=> AMP + Diphosphate + L-Alanyl-tRNA (R03038, EC 6.1.1.7). Catalysed by alanyl-tRNA synthetase: alaS (Bdt_0489).
  L-Arginine => L-Arginyl-tRNA(Arg). ATP + L-Arginine + tRNA(Arg) <=> AMP + Diphosphate + L-Arginyl-tRNA(Arg) (R03646, EC 6.1.1.19). Catalysed by arginyl-tRNA synthetase: argS (Bdt_1996).
  L-Asparagine => L-Asparaginyl-tRNA(Asn). ATP + L-Asparagine + tRNA(Asn) <=> AMP + Diphosphate + L-Asparaginyl-tRNA(Asn) (R03648, EC 6.1.1.22). Catalysed by asparaginyl-tRNA synthetase: asnC (Bdt_0996).
  L-Asparaginyl-tRNA(Asn) => L-Aspartyl-tRNA(Asn). L-Asparaginyl-tRNA(Asn) + L-Glutamate + Orthophosphate + ADP <=> L-Aspartyl-tRNA(Asn) + L-Glutamine + ATP + H2O (R04212, EC 6.3.5.6). Catalysed by aspartyl-tRNA(Asn)/glutamyl-tRNA(Gln) amidotransferase subunit A: gatA (Bdt_0055); aspartyl-tRNA(Asn)/glutamyl-tRNA(Gln) amidotransferase subunit B: gatB (Bdt_0056); aspartyl-tRNA(Asn)/glutamyl-tRNA(Gln) amidotransferase subunit C: gatC (Bdt_0054).
  L-Cysteine => L-Cysteinyl-tRNA(Cys). ATP + L-Cysteine + tRNA(Cys) <=> AMP + Diphosphate + L-Cysteinyl-tRNA(Cys) (R03650, EC 6.1.1.16). Catalysed by cysteinyl-tRNA synthetase: cysS (Bdt_2270).
  L-Glutamate => L-Glutamyl-tRNA(Gln). ATP + L-Glutamate + tRNA(Gln) <=> AMP + Diphosphate + L-Glutamyl-tRNA(Gln) (R03651, EC 6.1.1.24). Catalysed by nondiscriminating glutamyl-tRNA synthetase: gltX (Bdt_2271).
  L-Glutamine => Glutaminyl-tRNA. ATP + L-Glutamine + tRNA(Gln) <=> AMP + Diphosphate + Glutaminyl-tRNA (R03652, EC 6.1.1.18). Catalysed by glutaminyl-tRNA synthetase: glnS (Bdt_1350).
  Glutaminyl-tRNA => L-Glutamyl-tRNA(Gln). Glutaminyl-tRNA + L-Glutamate + Orthophosphate + ADP <=> L-Glutamyl-tRNA(Gln) + L-Glutamine + ATP + H2O (R03905, EC 6.3.5.7). Catalysed by aspartyl-tRNA(Asn)/glutamyl-tRNA(Gln) amidotransferase subunit A: gatA; aspartyl-tRNA(Asn)/glutamyl-tRNA(Gln) amidotransferase subunit B: gatB; aspartyl-tRNA(Asn)/glutamyl-tRNA(Gln) amidotransferase subunit C: gatC.
  Glycine => Glycyl-tRNA(Gly). ATP + Glycine + tRNA(Gly) <=> AMP + Diphosphate + Glycyl-tRNA(Gly) (R03654, EC 6.1.1.14). Catalysed by glycyl-tRNA synthetase: glyS (Bdt_1133).
  L-Histidine => L-Histidyl-tRNA(His). ATP + L-Histidine + tRNA(His) <=> AMP + Diphosphate + L-Histidyl-tRNA(His) (R03655, EC 6.1.1.21). Catalysed by histidyl-tRNA synthetase: hisS (Bdt_1041).
  L-Isoleucine => L-Isoleucyl-tRNA(Ile). ATP + L-Isoleucine + tRNA(Ile) <=> AMP + Diphosphate + L-Isoleucyl-tRNA(Ile) (R03656, EC 6.1.1.5). Catalysed by isoleucyl-tRNA synthetase: ileS (Bdt_2212).
  L-Leucine => L-Leucyl-tRNA. ATP + L-Leucine + tRNA(Leu) <=> AMP + Diphosphate + L-Leucyl-tRNA (R03657, EC 6.1.1.4). Catalysed by leucyl-tRNA synthetase: Bdt_0357.
  L-Lysine => L-Lysyl-tRNA. ATP + L-Lysine + tRNA(Lys) <=> AMP + Diphosphate + L-Lysyl-tRNA (R03658, EC 6.1.1.6). Catalysed by lysyl-tRNA synthetase, class II: lysS (Bdt_2291).
  L-Methionine => L-Methionyl-tRNA. ATP + L-Methionine + tRNA(Met) <=> AMP + Diphosphate + L-Methionyl-tRNA (R03659, EC 6.1.1.10). Catalysed by methionyl-tRNA synthetase: metG (Bdt_1710).
  L-Methionyl-tRNA + 10-Formyltetrahydrofolate <=> Tetrahydrofolate + N-Formylmethionyl-tRNA (R03940, EC 2.1.2.9). Catalysed by methionyl-tRNA formyltransferase: fmt (Bdt_2671), Bdt_3080.
  L-Phenylalanine => L-Phenylalanyl-tRNA(Phe). ATP + L-Phenylalanine + tRNA(Phe) <=> AMP + Diphosphate + L-Phenylalanyl-tRNA(Phe) (R03660, EC 6.1.1.20). Catalysed by phenylalanyl-tRNA synthetase alpha chain: pheS (Bdt_1625); phenylalanyl-tRNA synthetase beta chain: pheT (Bdt_1626).
  L-Proline => L-Prolyl-tRNA(Pro). ATP + L-Proline + tRNA(Pro) <=> AMP + Diphosphate + L-Prolyl-tRNA(Pro) (R03661, EC 6.1.1.15). Catalysed by prolyl-tRNA synthetase: proS (Bdt_2966).
  L-Serine => L-Seryl-tRNA(Ser). ATP + L-Serine + tRNA(Ser) <=> AMP + Diphosphate + L-Seryl-tRNA(Ser) (R03662, EC 6.1.1.11). Catalysed by seryl-tRNA synthetase: serS (Bdt_0072).
  L-Threonine => L-Threonyl-tRNA(Thr). ATP + L-Threonine + tRNA(Thr) <=> AMP + Diphosphate + L-Threonyl-tRNA(Thr) (R03663, EC 6.1.1.3). Catalysed by threonyl-tRNA synthetase: thrS (Bdt_1609), thrS (Bdt_1785).
  L-Tryptophan => L-Tryptophanyl-tRNA(Trp). ATP + L-Tryptophan + tRNA(Trp) <=> AMP + Diphosphate + L-Tryptophanyl-tRNA(Trp) (R03664, EC 6.1.1.2). Catalysed by tryptophanyl-tRNA synthetase: trpS (Bdt_0495).
  L-Valine => L-Valyl-tRNA(Val). ATP + L-Valine + tRNA(Val) <=> AMP + Diphosphate + L-Valyl-tRNA(Val) (R03665, EC 6.1.1.9). Catalysed by valyl-tRNA synthetase: valS (Bdt_0448).
  L-Aspartate => L-Aspartyl-tRNA(Asp). tRNA(Asp) + L-Aspartate + ATP <=> L-Aspartyl-tRNA(Asp) + Diphosphate + AMP (R05577, EC 6.1.1.12). Catalysed by aspartyl-tRNA synthetase: aspS (Bdt_3235).
  L-Glutamate => L-Glutamyl-tRNA(Glu). tRNA(Glu) + L-Glutamate + ATP <=> L-Glutamyl-tRNA(Glu) + Diphosphate + AMP (R05578, EC 6.1.1.17, 6.1.1.24). Catalysed by glutamyl-tRNA synthetase: gltX.
  L-Serine => L-Seryl-tRNA(Sec). ATP + L-Serine + tRNA(Sec) <=> AMP + Diphosphate + L-Seryl-tRNA(Sec) (R08218, EC 6.1.1.11). Catalysed by seryl-tRNA synthetase: serS.

## Other genes on the map
  Bdt_0091: tRNA Asn [K14220]
  Bdt_1323: tRNA Asp [K14221]
  Bdt_2251: tRNA Cys [K14222]
  Bdt_2727: tRNA Gln [K14223]
  Bdt_1453: tRNA Glu [K14224]
  Bdt_2923: tRNA-Gly [K14225]
  Bdt_1717: tRNA His [K14226]
  Bdt_1454: tRNA Lys [K14229]
  Bdt_3673: tRNA Phe [K14231]
  Bdt_0885: tRNA Pro [K14232]
  Bdt_2920: tRNA Trp [K14235]
  Bdt_2924: tRNA Tyr [K14236]
